ABC transporters - Microlunatus elymi
KEGG pathway mik02010
Organism: Microlunatus elymi (Prokaryotes > Bacteria > Actinomycetota > Microlunatus)
Genes are placed on KEGG's reference pathway by orthology. The organism may not use every step.
Only part of this genome's gene assignments is listed here.
Class: Environmental Information Processing > Membrane transport

The ATP-binding cassette (ABC) transporters form one of the largest known protein families, and are widespread in bacteria, archaea, and eukaryotes. They couple ATP hydrolysis to active transport of a wide variety of substrates such as ions, sugars, lipids, sterols, peptides, proteins, and drugs. The structure of a prokaryotic ABC transporter usually consists of three components; typically two integral membrane proteins each having six transmembrane segments, two peripheral proteins that bind and hydrolyze ATP, and a periplasmic (or lipoprotein) substrate-binding protein. Many of the genes for the three components form operons as in fact observed in many bacterial and archaeal genomes. On the other hand, in a typical eukaryotic ABC transporter, the membrane spanning protein and the ATP-binding protein are fused, forming a multi-domain protein with the membrane-spanning domain (MSD) and the nucleotide-binding domain (NBD).

Interactions and regulation (reference wiring, genes placed by orthology):
- Sulfate/Thiosulfate is linked to cysT (relation type not given).
- Orthophosphate is linked to the complex of pstA + pstC + pstS (relation type not given).
- Oleandomycin is linked to FOE78_10855 [oleC4] (relation type not given).
- Molybdate is linked to the complex of modB + modA (relation type not given).
- L-Glutamate is linked to FOE78_15675 [gluC] (relation type not given).
- Maltose/Maltodextrin is linked to ugpC (relation type not given).
- Betaine/Choline/L-Proline is linked to FOE78_01465 [opuBD] (relation type not given).
- Galactose oligosaccharide/Cyclomaltodextrin/Maltodextrin is linked to ugpC (relation type not given).
- L-Valine/L-Leucine/L-Isoleucine is linked to FOE78_18125 [livK] (relation type not given).
- Melibiose/Raffinose/Isomaltotriose is linked to ugpC (relation type not given).
- Mannitol/D-Sorbitol is linked to ugpC (relation type not given).
- Sucrose/Maltose/alpha,alpha-Trehalose is linked to the complex of ugpC + FOE78_22915 [aglF] (relation type not given).
- Aldotetraouronic acid is linked to FOE78_08335 [lplA] group (FOE78_08335 [lplA], FOE78_10815 [lplA], FOE78_12030 [lplA], FOE78_17200 [lplA]) (relation type not given).
- Oligopeptide is linked to FOE78_19820 [oppD] (relation type not given).
- N-Acetyl-D-glucosamine is linked to ngcE (relation type not given).
- Cellobiose is linked to ugpC (relation type not given).
- alpha-1,5-L-Arabinobiose/alpha-1,5-L-Arabinotriose/alpha-1,5-L-Arabinotetraose is linked to ugpC (relation type not given).
- Chitobiose is linked to ugpC (relation type not given).
- Coelichelin/Fe-enterobactin is linked to FOE78_12965 [fagD] (relation type not given).
- D-Glucose/D-Mannose is linked to ugpC (relation type not given).
- Adenosine/Inosine/Uridine is linked to FOE78_06785 [bmpA] (relation type not given).
- D-Fructose is linked to the complex of FOE78_16210 [frcA] + FOE78_16205 [frcC] (relation type not given).

Genes:
- FOE78_18125: branched-chain amino acid ABC transporter substrate-binding protein [K01999]
- modB (FOE78_05885): molybdate transport system permease protein [K02018]
- modA (FOE78_05880): molybdate transport system substrate-binding protein [K02020]
- pstC (FOE78_22165): phosphate transport system permease protein [K02037]
- pstA (FOE78_22170): phosphate transport system permease protein [K02038]
- pstS (FOE78_22160): phosphate transport system substrate-binding protein [K02040]
- cysT (FOE78_23425): sulfate/thiosulfate transport system permease protein [K02046]
- FOE78_01465: ABC transporter permease [K05846]
- FOE78_06785: BMP family ABC transporter substrate-binding protein [K07335]
- FOE78_17125: ABC transporter permease [K09811]
- ftsE (FOE78_17130): cell division transport system ATP-binding protein [K09812]
- FOE78_15675: amino acid ABC transporter permease [K10006]
- ugpC (FOE78_21655): multiple sugar transport system ATP-binding protein [K10112; EC 7.5.2.-]
- ngcE (FOE78_02090): N-acetylglucosamine transport system substrate-binding protein [K10200]
- FOE78_22915: ABC transporter permease subunit [K10233]
- FOE78_16205: ABC transporter permease [K10553]
- FOE78_16210: sugar ABC transporter ATP-binding protein [K10554]
- FOE78_19820: ABC transporter ATP-binding protein [K15583]
- cydC (FOE78_01020): ATP-binding cassette, subfamily C, bacterial CydC [K16012]
- cydD (FOE78_01015): ATP-binding cassette, subfamily C, bacterial CydD [K16013]
- FOE78_08335: extracellular solute-binding protein [K17318]
- FOE78_10815: extracellular solute-binding protein [K17318]
- FOE78_12030: extracellular solute-binding protein [K17318]
- FOE78_17200: hypothetical protein [K17318]
- FOE78_10855: ATP-binding cassette domain-containing protein [K18232]
- FOE78_12965: iron-siderophore ABC transporter substrate-binding protein [K25286]
